Clusters of the STRING functional association network
Organism: Agrobacterium bohemicum

Amino acid ABC transporter, permease protein, 3-TM domain, and Solute-binding protein family 3, conserved site: ATO67_01180 (Amino acid ABC transporter ATP-binding protein); ATO67_01185 (Amino acid ABC transporter permease); ATO67_01190 (Polar amino acid ABC transporter permease); ATO67_01195 (Amino acid ABC transporter substrate-binding protein); ATO67_01760 (Amino acid ABC transporter); ATO67_01765 (ABC transporter permease); ATO67_01770 (Amino acid ABC transporter permease); ATO67_07960 (ABC transporter substrate-binding protein); ATO67_07965 (ABC transporter permease); ATO67_07970 (Peptide ABC transporter ATP-binding protein); ATO67_08260 (Amino acid ABC transporter substrate-binding protein); ATO67_08265 (Cysteine ABC transporter permease); ATO67_08270 (ATP-binding protein); ATO67_09520 (ABC transporter substrate-binding protein); ATO67_09525 (ABC transporter permease); ATO67_09530 (ABC transporter permease); glnQ (Glutamine ABC transporter ATP-binding protein); ATO67_09930 (ABC transporter substrate-binding protein); ATO67_09935 (Amino acid ABC transporter permease); ATO67_09940 (ABC transporter permease); ATO67_13705 (Amino acid ABC transporter); ATO67_20965 (Amino acid ABC transporter ATP-binding protein); ATO67_20970 (Amino acid ABC transporter permease); ATO67_20975 (ABC transporter permease); ATO67_20980 (LacI family transcriptional regulator); ATO67_21215 (Nickel permease); ATO67_21220 (ABC transporter permease); ATO67_21225 (Amino acid ABC transporter substrate-binding protein); ATO67_21230 (Amino acid transporter)
Amino acid ABC transporter, permease protein, 3-TM domain, and Solute-binding protein family 3, conserved site: ATO67_01760 (Amino acid ABC transporter); ATO67_01765 (ABC transporter permease); ATO67_01770 (Amino acid ABC transporter permease); ATO67_07960 (ABC transporter substrate-binding protein); ATO67_07965 (ABC transporter permease); ATO67_07970 (Peptide ABC transporter ATP-binding protein); ATO67_09520 (ABC transporter substrate-binding protein); ATO67_09525 (ABC transporter permease); ATO67_09530 (ABC transporter permease); ATO67_13705 (Amino acid ABC transporter); ATO67_21215 (Nickel permease); ATO67_21220 (ABC transporter permease); ATO67_21225 (Amino acid ABC transporter substrate-binding protein); ATO67_21230 (Amino acid transporter)
Amino acid ABC transporter, permease protein, 3-TM domain, and Ionotropic glutamate receptor, C-terminal: ATO67_01760 (Amino acid ABC transporter); ATO67_01765 (ABC transporter permease); ATO67_01770 (Amino acid ABC transporter permease); ATO67_21215 (Nickel permease); ATO67_21220 (ABC transporter permease); ATO67_21225 (Amino acid ABC transporter substrate-binding protein); ATO67_21230 (Amino acid transporter)
Chorismate metabolic process: aroQ (3-dehydroquinate dehydratase); ATO67_01650 (Phospho-2-dehydro-3-deoxyheptonate aldolase); ATO67_06805 (Chorismate mutase); aroE (Shikimate dehydrogenase (NADP(+))); ATO67_09910 (3-keto-5-aminohexanoate cleavage protein); ATO67_09920 (Shikimate dehydrogenase); aroA (3-phosphoshikimate 1-carboxyvinyltransferase); aroC (Chorismate synthase); aroB (3-dehydroquinate synthase); aroK (Shikimate kinase)
ABC transporter membrane protein permease protein ArtM/GltK/GlnP/TcyL/YhdX-like, and ABC-type amino acid transport system, ATPase component, HisP-type: ATO67_01180 (Amino acid ABC transporter ATP-binding protein); ATO67_01185 (Amino acid ABC transporter permease); ATO67_01190 (Polar amino acid ABC transporter permease); ATO67_01195 (Amino acid ABC transporter substrate-binding protein); ATO67_20965 (Amino acid ABC transporter ATP-binding protein); ATO67_20970 (Amino acid ABC transporter permease); ATO67_20975 (ABC transporter permease); ATO67_20980 (LacI family transcriptional regulator)
Chorismate biosynthetic process: aroE (Shikimate dehydrogenase (NADP(+))); aroA (3-phosphoshikimate 1-carboxyvinyltransferase); aroC (Chorismate synthase); aroB (3-dehydroquinate synthase); aroK (Shikimate kinase)
Nitrilotriacetate monooxygenase component A/pristinamycin IIA synthase subunit A, and ABC transporter membrane protein permease protein ArtM/GltK/GlnP/TcyL/YhdX-like: ATO67_07645 (Amino acid ABC transporter); ATO67_07650 (Amino acid ABC transporter); ATO67_07655 (Amino acid ABC transporter); ATO67_07660 (Phosphate ABC transporter ATP-binding protein); ATO67_07670 (Nitrilotriacetate monooxygenase)
Bacterial periplasmic substrate-binding proteins, and ABC transporter membrane protein permease protein ArtM/GltK/GlnP/TcyL/YhdX-like: ATO67_17115 (Ectoine/hydroxyectoine ABC transporter ATP-binding protein EhuA); ATO67_17120 (Amino acid ABC transporter permease); ATO67_17125 (Amino acid ABC transporter); ATO67_20465 (Amino acid ABC transporter); ATO67_20470 (ABC transporter permease)
ABC transporter membrane protein permease protein ArtM/GltK/GlnP/TcyL/YhdX-like, and ABC-type amino acid transport system, ATPase component, HisP-type: ATO67_00195 (Amino acid ABC transporter substrate-bindnig protein); ATO67_00200 (Amino acid ABC transporter permease); ATO67_00205 (Amino acid ABC transporter permease); ATO67_00210 (ABC transporter ATP-binding protein); ATO67_13985 (ABC transporter domain-containing protein); ATO67_13990 (Amino acid ABC transporter permease); ATO67_13995 (Amino acid ABC transporter permease); ATO67_14000 (PBPb domain-containing protein)
Mixed, incl. IclR helix-turn-helix domain, and YjgF/YER057c/UK114 family: ATO67_18895 (IclR family transcriptional regulator); ATO67_18900 (Reactive intermediate/imine deaminase); ATO67_18905 (ATP-binding protein); ATO67_18910 (ABC transporter permease); ATO67_18915 (Amino acid ABC transporter permease); ATO67_18920 (ABC transporter substrate-binding protein)
Mixed, incl. ABC transporter, permease, and Leucine-binding protein domain: ATO67_01850 (Amino acid ABC transporter); ATO67_03605 (Branched-chain amino acid transporter permease subunit LivH); ATO67_03610 (Branched-chain amino acid ABC transporter permease); ATO67_03615 (ABC transporter ATP-binding protein); ATO67_03620 (ABC transporter ATP-binding protein); ATO67_03630 (Branched chain amino acid ABC transporter substrate-binding protein); ATO67_03675 (Branched-chain amino acid ABC transporter substrate-binding protein); ATO67_03680 (Urea ABC transporter permease); ATO67_03685 (Urea ABC transporter permease subunit UrtC); ATO67_03690 (Urea ABC transporter ATP-binding protein UrtD); ATO67_03700 (Urea ABC transporter ATP-binding subunit UrtE); ATO67_04265 (Branched chain amino acid ABC transporter substrate-binding protein); ATO67_08085 (Branched-chain amino acid ABC transporter substrate-binding protein); ATO67_08090 (Branched-chain amino acid ABC transporter permease); ATO67_08095 (Branched-chain amino acid ABC transporter permease); ATO67_08100 (ABC transporter ATP-binding protein); ATO67_08105 (ABC transporter ATP-binding protein); ATO67_14065 (ABC transporter domain-containing protein); ATO67_14070 (ABC transporter domain-containing protein); ATO67_14075 (Uncharacterized protein); ATO67_14080 (Uncharacterized protein); ATO67_14085 (Peripla_BP_6 domain-containing protein); livF (ABC transporter ATP-binding protein); ATO67_17505 (ABC transporter ATP-binding protein); ATO67_17510 (Uncharacterized protein); ATO67_17515 (Branched-chain amino acid ABC transporter permease); ATO67_17520 (ABC transporter substrate-binding protein); ATO67_19170 (ABC transporter ATP-binding protein); ATO67_19175 (ABC transporter ATP-binding protein); ATO67_19180 (Branched-chain amino acid ABC transporter permease); ATO67_19185 (ABC transporter permease); ATO67_19190 (Amino acid-binding protein); ATO67_20630 (ABC transporter substrate-binding protein); ATO67_20635 (ABC transporter permease); ATO67_20640 (ABC transporter permease); ATO67_20645 (ABC transporter ATP-binding protein); ATO67_20650 (ABC transporter ATP-binding protein); ATO67_20655 (MarR family transcriptional regulator)
Mixed, incl. ABC transporter, permease, and Leucine-binding protein domain: ATO67_01850 (Amino acid ABC transporter); ATO67_03605 (Branched-chain amino acid transporter permease subunit LivH); ATO67_03610 (Branched-chain amino acid ABC transporter permease); ATO67_03615 (ABC transporter ATP-binding protein); ATO67_03620 (ABC transporter ATP-binding protein); ATO67_03630 (Branched chain amino acid ABC transporter substrate-binding protein); ATO67_03675 (Branched-chain amino acid ABC transporter substrate-binding protein); ATO67_03680 (Urea ABC transporter permease); ATO67_03685 (Urea ABC transporter permease subunit UrtC); ATO67_03690 (Urea ABC transporter ATP-binding protein UrtD); ATO67_03700 (Urea ABC transporter ATP-binding subunit UrtE); ATO67_04265 (Branched chain amino acid ABC transporter substrate-binding protein); ATO67_08085 (Branched-chain amino acid ABC transporter substrate-binding protein); ATO67_08090 (Branched-chain amino acid ABC transporter permease); ATO67_08095 (Branched-chain amino acid ABC transporter permease); ATO67_08100 (ABC transporter ATP-binding protein); ATO67_08105 (ABC transporter ATP-binding protein); ATO67_14065 (ABC transporter domain-containing protein); ATO67_14070 (ABC transporter domain-containing protein); ATO67_14075 (Uncharacterized protein); ATO67_14080 (Uncharacterized protein); ATO67_14085 (Peripla_BP_6 domain-containing protein); livF (ABC transporter ATP-binding protein); ATO67_17505 (ABC transporter ATP-binding protein); ATO67_17510 (Uncharacterized protein); ATO67_17515 (Branched-chain amino acid ABC transporter permease); ATO67_17520 (ABC transporter substrate-binding protein); ATO67_19170 (ABC transporter ATP-binding protein); ATO67_19175 (ABC transporter ATP-binding protein); ATO67_19180 (Branched-chain amino acid ABC transporter permease); ATO67_19185 (ABC transporter permease); ATO67_19190 (Amino acid-binding protein)
Mixed, incl. Leucine-binding protein domain, and Branched-chain amino acid transmembrane transporter activity: ATO67_01850 (Amino acid ABC transporter); ATO67_03605 (Branched-chain amino acid transporter permease subunit LivH); ATO67_03610 (Branched-chain amino acid ABC transporter permease); ATO67_03615 (ABC transporter ATP-binding protein); ATO67_03620 (ABC transporter ATP-binding protein); ATO67_03630 (Branched chain amino acid ABC transporter substrate-binding protein); ATO67_04265 (Branched chain amino acid ABC transporter substrate-binding protein); ATO67_08085 (Branched-chain amino acid ABC transporter substrate-binding protein); ATO67_08090 (Branched-chain amino acid ABC transporter permease); ATO67_08095 (Branched-chain amino acid ABC transporter permease); ATO67_08100 (ABC transporter ATP-binding protein); ATO67_08105 (ABC transporter ATP-binding protein); ATO67_14065 (ABC transporter domain-containing protein); ATO67_14070 (ABC transporter domain-containing protein); ATO67_14075 (Uncharacterized protein); ATO67_14080 (Uncharacterized protein); ATO67_14085 (Peripla_BP_6 domain-containing protein); livF (ABC transporter ATP-binding protein); ATO67_17505 (ABC transporter ATP-binding protein); ATO67_17510 (Uncharacterized protein); ATO67_17515 (Branched-chain amino acid ABC transporter permease); ATO67_17520 (ABC transporter substrate-binding protein); ATO67_19170 (ABC transporter ATP-binding protein); ATO67_19175 (ABC transporter ATP-binding protein); ATO67_19180 (Branched-chain amino acid ABC transporter permease); ATO67_19185 (ABC transporter permease); ATO67_19190 (Amino acid-binding protein)
Mixed, incl. Branched-chain amino acid transmembrane transporter activity, and Leucine-binding protein domain: ATO67_08085 (Branched-chain amino acid ABC transporter substrate-binding protein); ATO67_08090 (Branched-chain amino acid ABC transporter permease); ATO67_08095 (Branched-chain amino acid ABC transporter permease); ATO67_08100 (ABC transporter ATP-binding protein); ATO67_08105 (ABC transporter ATP-binding protein); ATO67_14065 (ABC transporter domain-containing protein); ATO67_14070 (ABC transporter domain-containing protein); ATO67_14075 (Uncharacterized protein); ATO67_14080 (Uncharacterized protein); ATO67_14085 (Peripla_BP_6 domain-containing protein); livF (ABC transporter ATP-binding protein); ATO67_17505 (ABC transporter ATP-binding protein); ATO67_17510 (Uncharacterized protein); ATO67_17515 (Branched-chain amino acid ABC transporter permease); ATO67_17520 (ABC transporter substrate-binding protein)
Mixed, incl. Branched-chain amino acid transmembrane transporter activity, and Leucine-binding protein domain: ATO67_08085 (Branched-chain amino acid ABC transporter substrate-binding protein); ATO67_08090 (Branched-chain amino acid ABC transporter permease); ATO67_08095 (Branched-chain amino acid ABC transporter permease); ATO67_08100 (ABC transporter ATP-binding protein); ATO67_08105 (ABC transporter ATP-binding protein); ATO67_14065 (ABC transporter domain-containing protein); ATO67_14070 (ABC transporter domain-containing protein); ATO67_14075 (Uncharacterized protein); ATO67_14080 (Uncharacterized protein); ATO67_14085 (Peripla_BP_6 domain-containing protein)
Mixed, incl. Leucine binding, and Branched-chain amino acid transmembrane transporter activity: ATO67_08085 (Branched-chain amino acid ABC transporter substrate-binding protein); ATO67_08090 (Branched-chain amino acid ABC transporter permease); ATO67_08095 (Branched-chain amino acid ABC transporter permease); ATO67_08100 (ABC transporter ATP-binding protein); ATO67_08105 (ABC transporter ATP-binding protein)
Mixed, incl. Leu/Ile/Val-binding protein, and Branched-chain amino acid transmembrane transporter activity: ATO67_14065 (ABC transporter domain-containing protein); ATO67_14070 (ABC transporter domain-containing protein); ATO67_14075 (Uncharacterized protein); ATO67_14080 (Uncharacterized protein); ATO67_14085 (Peripla_BP_6 domain-containing protein)
Mixed, incl. Branched-chain amino acid ATP-binding cassette transporter, and Leucine binding: livF (ABC transporter ATP-binding protein); ATO67_17505 (ABC transporter ATP-binding protein); ATO67_17510 (Uncharacterized protein); ATO67_17515 (Branched-chain amino acid ABC transporter permease); ATO67_17520 (ABC transporter substrate-binding protein)
Mixed, incl. Leucine-binding protein domain, and Branched-chain amino acid ATP-binding cassette transporter, C-terminal: ATO67_01850 (Amino acid ABC transporter); ATO67_03605 (Branched-chain amino acid transporter permease subunit LivH); ATO67_03610 (Branched-chain amino acid ABC transporter permease); ATO67_03615 (ABC transporter ATP-binding protein); ATO67_03620 (ABC transporter ATP-binding protein); ATO67_03630 (Branched chain amino acid ABC transporter substrate-binding protein); ATO67_04265 (Branched chain amino acid ABC transporter substrate-binding protein); ATO67_19170 (ABC transporter ATP-binding protein); ATO67_19175 (ABC transporter ATP-binding protein); ATO67_19180 (Branched-chain amino acid ABC transporter permease); ATO67_19185 (ABC transporter permease); ATO67_19190 (Amino acid-binding protein)
Mixed, incl. Leu/Ile/Val-binding protein, and Branched-chain amino acid ATP-binding cassette transporter, C-terminal: ATO67_03605 (Branched-chain amino acid transporter permease subunit LivH); ATO67_03610 (Branched-chain amino acid ABC transporter permease); ATO67_03615 (ABC transporter ATP-binding protein); ATO67_03620 (ABC transporter ATP-binding protein); ATO67_03630 (Branched chain amino acid ABC transporter substrate-binding protein)
Mixed, incl. Branched-chain amino acid ATP-binding cassette transporter, and Leu/Ile/Val-binding protein: ATO67_19170 (ABC transporter ATP-binding protein); ATO67_19175 (ABC transporter ATP-binding protein); ATO67_19180 (Branched-chain amino acid ABC transporter permease); ATO67_19185 (ABC transporter permease); ATO67_19190 (Amino acid-binding protein)
Mixed, incl. Branched-chain amino acid transmembrane transporter activity, and Periplasmic binding protein domain: ATO67_03675 (Branched-chain amino acid ABC transporter substrate-binding protein); ATO67_03680 (Urea ABC transporter permease); ATO67_03685 (Urea ABC transporter permease subunit UrtC); ATO67_03690 (Urea ABC transporter ATP-binding protein UrtD); ATO67_03700 (Urea ABC transporter ATP-binding subunit UrtE)
Mixed, incl. Branched-chain amino acid ATP-binding cassette transporter, C-terminal, and Leucine binding: ATO67_20630 (ABC transporter substrate-binding protein); ATO67_20635 (ABC transporter permease); ATO67_20640 (ABC transporter permease); ATO67_20645 (ABC transporter ATP-binding protein); ATO67_20650 (ABC transporter ATP-binding protein)
Tryptophan biosynthesis: ATO67_01340 (Aminodeoxychorismate synthase component I); trpD (Anthranilate phosphoribosyltransferase); trpC (Indole-3-glycerol phosphate synthase); ATO67_04330 (Anthranilate synthase); trpF (N-(5'-phosphoribosyl)anthranilate isomerase); trpB (Tryptophan synthase beta chain); trpA (Tryptophan synthase alpha chain)
Mixed, incl. Histidine catabolic process, and ABC-type glycine betaine transport system, substrate-binding domain: ATO67_04280 (Hemolysin); ATO67_04285 (Choline ABC transporter permease subunit); ATO67_04290 (Glycine/betaine ABC transporter substrate-binding protein); ATO67_06260 (Choline transporter); ATO67_08225 (Glycine/betaine ABC transporter substrate-binding protein); ATO67_10555 (Proline/glycine betaine ABC transporter ATP-binding protein); ATO67_10560 (ABC transporter permease); ATO67_10565 (ABC transporter substrate-binding protein); ATO67_12635 (N-formimino-L-glutamate deiminase); hutI (Imidazolonepropionase); hutH (Histidine ammonia-lyase); ATO67_12650 (N-formylglutamate deformylase); hutU (Urocanate hydratase); ATO67_12660 (Uncharacterized protein); ATO67_12880 (Histidine utilization repressor); ATO67_15115 (N-formylglutamate amidohydrolase); ATO67_16775 (Proline/glycine betaine ABC transporter ATP-binding protein); ATO67_16780 (ABC transporter permease); ATO67_16785 (ABC transporter substrate-binding protein); ATO67_17800 (Histidine ammonia-lyase); ATO67_17805 (Histidine utilization repressor); ATO67_17810 (Glycine/betaine ABC transporter substrate-binding protein); ATO67_17815 (ABC transporter permease); ATO67_17820 (ABC transporter permease); ATO67_17825 (Glycine/betaine ABC transporter ATP-binding protein)
ABC-type glycine betaine transport system, substrate-binding domain, and Carnitine transmembrane transporter activity: ATO67_04280 (Hemolysin); ATO67_04285 (Choline ABC transporter permease subunit); ATO67_04290 (Glycine/betaine ABC transporter substrate-binding protein); ATO67_06260 (Choline transporter); ATO67_08225 (Glycine/betaine ABC transporter substrate-binding protein); ATO67_10555 (Proline/glycine betaine ABC transporter ATP-binding protein); ATO67_10560 (ABC transporter permease); ATO67_10565 (ABC transporter substrate-binding protein); ATO67_16775 (Proline/glycine betaine ABC transporter ATP-binding protein); ATO67_16780 (ABC transporter permease); ATO67_16785 (ABC transporter substrate-binding protein); ATO67_17810 (Glycine/betaine ABC transporter substrate-binding protein); ATO67_17815 (ABC transporter permease); ATO67_17820 (ABC transporter permease); ATO67_17825 (Glycine/betaine ABC transporter ATP-binding protein)
ABC-type glycine betaine transport system, substrate-binding domain, and Amine transmembrane transporter activity: ATO67_04280 (Hemolysin); ATO67_04285 (Choline ABC transporter permease subunit); ATO67_04290 (Glycine/betaine ABC transporter substrate-binding protein); ATO67_08225 (Glycine/betaine ABC transporter substrate-binding protein); ATO67_16775 (Proline/glycine betaine ABC transporter ATP-binding protein); ATO67_16780 (ABC transporter permease); ATO67_16785 (ABC transporter substrate-binding protein)
Histidine catabolic process, and Histidine utilization repressor: ATO67_12635 (N-formimino-L-glutamate deiminase); hutI (Imidazolonepropionase); hutH (Histidine ammonia-lyase); ATO67_12650 (N-formylglutamate deformylase); hutU (Urocanate hydratase); ATO67_12660 (Uncharacterized protein); ATO67_12880 (Histidine utilization repressor); ATO67_15115 (N-formylglutamate amidohydrolase); ATO67_17800 (Histidine ammonia-lyase); ATO67_17805 (Histidine utilization repressor)
Histidine metabolism, and Guanine metabolic process: ATO67_12635 (N-formimino-L-glutamate deiminase); hutI (Imidazolonepropionase); hutH (Histidine ammonia-lyase); ATO67_12650 (N-formylglutamate deformylase); hutU (Urocanate hydratase)
Mixed, incl. ABC transporter, permease protein, BtuC-like, and Periplasmic binding protein: ATO67_02140 (Protein exod); ATO67_02890 (Addiction module antitoxin); ATO67_03455 (Heme utilization protein HuvX); ATO67_03460 (Antibiotic biosynthesis monooxygenase); ATO67_03465 (Hemin ABC transporter substrate-binding protein); ATO67_03470 (Iron ABC transporter); hmuV (Hemin import ATP-binding protein HmuV); ATO67_07930 (Iron-hydroxamate transporter ATP-binding subunit); ATO67_07945 (Amino acid ABC transporter substrate-binding protein); ATO67_07950 (Iron ABC transporter); ATO67_09125 (AraC family transcriptional regulator); ATO67_09130 (Ligand-gated channel); ATO67_09135 (ABC transporter substrate-binding protein); ATO67_09140 (Iron ABC transporter permease); ATO67_09145 (ABC transporter permease); ATO67_09150 (Iron dicitrate ABC transporter ATP-binding protein); ATO67_15840 (Histidinol phosphatase); ATO67_15845 (ABC transporter permease); ATO67_15850 (ABC transporter substrate-binding protein); ATO67_17025 (ABC transporter substrate-binding protein); ATO67_17030 (ABC transporter substrate-binding protein); ATO67_17035 (Iron-siderophore ABC transporter permease); ATO67_17040 (Ferrichrome ABC transporter); ATO67_17915 (Iron ABC transporter substrate-binding protein); ATO67_17920 (Iron ABC transporter permease); ATO67_17925 (Iron ABC transporter ATP-binding protein); ATO67_18210 (Reverse transcriptase); ATO67_18215 (Reverse transcriptase); ATO67_19400 (2,4-dihydroxyhept-2-ene-1,7-dioic acid aldolase); ATO67_19405 (TonB-dependent receptor); ATO67_19410 (Iron ABC transporter substrate-binding protein); ATO67_19415 (Iron ABC transporter permease); ATO67_19420 (Iron ABC transporter permease); ATO67_19425 (Iron ABC transporter ATP-binding protein); ATO67_19430 (Uncharacterized protein); ATO67_19435 (Ferric reductase)
Mixed, incl. ABC transporter, permease protein, BtuC-like, and Periplasmic binding protein: ATO67_03455 (Heme utilization protein HuvX); ATO67_03460 (Antibiotic biosynthesis monooxygenase); ATO67_03465 (Hemin ABC transporter substrate-binding protein); ATO67_03470 (Iron ABC transporter); hmuV (Hemin import ATP-binding protein HmuV); ATO67_07930 (Iron-hydroxamate transporter ATP-binding subunit); ATO67_07945 (Amino acid ABC transporter substrate-binding protein); ATO67_07950 (Iron ABC transporter); ATO67_09135 (ABC transporter substrate-binding protein); ATO67_09140 (Iron ABC transporter permease); ATO67_09145 (ABC transporter permease); ATO67_09150 (Iron dicitrate ABC transporter ATP-binding protein); ATO67_15840 (Histidinol phosphatase); ATO67_15845 (ABC transporter permease); ATO67_15850 (ABC transporter substrate-binding protein); ATO67_17025 (ABC transporter substrate-binding protein); ATO67_17030 (ABC transporter substrate-binding protein); ATO67_17035 (Iron-siderophore ABC transporter permease); ATO67_17040 (Ferrichrome ABC transporter); ATO67_17915 (Iron ABC transporter substrate-binding protein); ATO67_17920 (Iron ABC transporter permease); ATO67_17925 (Iron ABC transporter ATP-binding protein); ATO67_19400 (2,4-dihydroxyhept-2-ene-1,7-dioic acid aldolase); ATO67_19405 (TonB-dependent receptor); ATO67_19410 (Iron ABC transporter substrate-binding protein); ATO67_19415 (Iron ABC transporter permease); ATO67_19420 (Iron ABC transporter permease); ATO67_19425 (Iron ABC transporter ATP-binding protein); ATO67_19430 (Uncharacterized protein); ATO67_19435 (Ferric reductase)
Periplasmic binding protein, and ABC transporter, permease protein, BtuC-like: ATO67_03455 (Heme utilization protein HuvX); ATO67_03460 (Antibiotic biosynthesis monooxygenase); ATO67_03465 (Hemin ABC transporter substrate-binding protein); ATO67_03470 (Iron ABC transporter); hmuV (Hemin import ATP-binding protein HmuV); ATO67_07930 (Iron-hydroxamate transporter ATP-binding subunit); ATO67_07945 (Amino acid ABC transporter substrate-binding protein); ATO67_07950 (Iron ABC transporter); ATO67_09135 (ABC transporter substrate-binding protein); ATO67_09140 (Iron ABC transporter permease); ATO67_09145 (ABC transporter permease); ATO67_09150 (Iron dicitrate ABC transporter ATP-binding protein); ATO67_15840 (Histidinol phosphatase); ATO67_15845 (ABC transporter permease); ATO67_15850 (ABC transporter substrate-binding protein); ATO67_17025 (ABC transporter substrate-binding protein); ATO67_17030 (ABC transporter substrate-binding protein); ATO67_17035 (Iron-siderophore ABC transporter permease); ATO67_17040 (Ferrichrome ABC transporter); ATO67_17915 (Iron ABC transporter substrate-binding protein); ATO67_17920 (Iron ABC transporter permease); ATO67_17925 (Iron ABC transporter ATP-binding protein)
